One subsystem of EMBL GEMs Planomicrobium flavidum S5 TSA 19, a genome-scale metabolic model of Planomicrobium flavidum S5 TSA 19: 3 reactions and 1 gene.
The model file names no subsystems; reactions are grouped by the subsystem or pathway that their identifiers have in BiGG, VMH, KEGG or MetaCyc, so a group may be only a fragment of its pathway.

reaction | equation | compartment | EC | gene rule | PMID
Nitric oxide dioxygenase | Nicotinamide adenine dinucleotide - reduced + 2 Nitric oxide + 2 O2 → H+ + Nicotinamide adenine dinucleotide + 2 Nitrate | cytosol | 1.14.12.17 | WP_088008602.1 | -
Nitric oxide dioxygenase | Nicotinamide adenine dinucleotide phosphate - reduced + 2 Nitric oxide + 2 O2 → H+ + Nicotinamide adenine dinucleotide phosphate + 2 Nitrate | cytosol | 1.14.12.17 | WP_088008602.1 | -
Nitrite Reductase (Ubiquinole-8, periplasm) | 3 Ubiquinol-8 [cytosol] + 2 H+ [periplasm] + Nitrite [periplasm] → 3 Ubiquinone-8 [cytosol] + 2 H2O [periplasm] + Ammonium [periplasm] | several | - | - | -

Subsystem: Nitrogen metabolism